Organism: Punica granatum
Source: MapMan bin assignment (PLAZA 5.0)

Genes assigned to this bin (4):
PGR142G0118, PGR004G1017, PGR142G1431, PGR044G2591

MapMan bin: External stimuli response > toxic compounds > arsenic > glutathione-mediated detoxification > class lambda glutathione S-transferase
Identifier: 26.7.2.3.2
Parent bin: External stimuli response > toxic compounds > arsenic > glutathione-mediated detoxification
